Organism: Pluralibacter gergoviae. Proteins placed by automatic annotation (unreviewed entries).

Sub-pathway: 7,8-diaminononanoate from 8-amino-7-oxononanoate (SAM route)
Step 1 of 1: adenosylmethionine--8-amino-7-oxononanoate transaminase (EC 2.6.1.62). Genes: bioA (ABW06_14055, A0A0J5L2U8)
  (8S)-8-amino-7-oxononanoate + S-adenosyl-L-methionine = S-adenosyl-4-methylsulfanyl-2-oxobutanoate + (7R,8S)-7,8-diammoniononanoate [RHEA:16861]

Sub-pathway: biotin from 7,8-diaminononanoate
Step 1 of 2: dethiobiotin synthase (EC 6.3.3.3). Genes: bioD (ABW06_17835, A0A089PNA4), bioD (ABW06_14075, A0A0J5NXR7)
  (7R,8S)-7,8-diammoniononanoate + CO2 + ATP = (4R,5S)-dethiobiotin + ADP + phosphate + 3 H(+) [RHEA:15805]
Step 2 of 2: biotin synthase (EC 2.8.1.6). Genes: bioB (ABW06_14060, A0A089PQK1)
  (4R,5S)-dethiobiotin + (sulfur carrier)-SH + 2 reduced [2Fe-2S]-[ferredoxin] + 2 S-adenosyl-L-methionine = (sulfur carrier)-H + biotin + 2 5'-deoxyadenosine + 2 L-methionine + 2 oxidized [2Fe-2S]-[ferredoxin] [RHEA:22060]

Not placed at a step:
Member: enoyl-[acyl-carrier-protein] reductase (NADH) (EC 1.3.1.9). Genes: ABW06_03325 (A0A089PP31)
  a 2,3-saturated acyl-[ACP] + NAD(+) = a (2E)-enoyl-[ACP] + NADH + H(+) [RHEA:10240]
Member: malonyl-[acyl-carrier protein] O-methyltransferase (EC 2.1.1.197). Genes: bioC (ABW06_14070, A0A0J5KZY9)
  malonyl-[ACP] + S-adenosyl-L-methionine = malonyl-[ACP] methyl ester + S-adenosyl-L-homocysteine [RHEA:17105]
Member: 8-amino-7-oxononanoate synthase (EC 2.3.1.47). Genes: bioF (ABW06_14065, A0A0J5PRP7)
  6-carboxyhexanoyl-[ACP] + L-alanine + H(+) = (8S)-8-amino-7-oxononanoate + holo-[ACP] + CO2 [RHEA:42288]
Member: pimeloyl-[acyl-carrier protein] methyl ester esterase (EC 3.1.1.85). Genes: bioH (ABW06_18275, A0A0J5KX42)
  6-carboxyhexanoyl-[ACP] methyl ester + H2O = 6-carboxyhexanoyl-[ACP] + methanol + H(+) [RHEA:42700]

Pathway: biotin biosynthesis (cofactor biosynthesis) in Pluralibacter gergoviae.
